Organism: Limoniibacter endophyticus. Proteins placed by automatic annotation (unreviewed entries).

Sub-pathway: 2-hydroxy-3-oxobutyl phosphate from D-ribulose 5-phosphate
Step 1 of 1: 3,4-dihydroxy-2-butanone-4-phosphate synthase (EC 4.1.99.12). Genes: ribB (GCM10010136_18660, A0A8J3DIU8)
  D-ribulose 5-phosphate = (2S)-2-hydroxy-3-oxobutyl phosphate + formate + H(+) [RHEA:18457]

Sub-pathway: 5-amino-6-(D-ribitylamino)uracil from GTP
Step 1 of 4: GTP cyclohydrolase II (EC 3.5.4.25). Genes: ribA (GCM10010136_14550, A0A8J3GHY9)
  GTP + 4 H2O = 2,5-diamino-6-hydroxy-4-(5-phosphoribosylamino)-pyrimidine + formate + 2 phosphate + 3 H(+) [RHEA:23704]
Step 2 of 4: diaminohydroxyphosphoribosylaminopyrimidine deaminase (EC 3.5.4.26); 5-amino-6-(5-phosphoribosylamino)uracil reductase (EC 1.1.1.193). Genes: GCM10010136_12980 (A0A8J3DG66)
  2,5-diamino-6-hydroxy-4-(5-phosphoribosylamino)-pyrimidine + H2O + H(+) = 5-amino-6-(5-phospho-D-ribosylamino)uracil + NH4(+) [RHEA:21868]
  5-amino-6-(5-phospho-D-ribitylamino)uracil + NADP(+) = 5-amino-6-(5-phospho-D-ribosylamino)uracil + NADPH + H(+) [RHEA:17845]

Sub-pathway: riboflavin from 2-hydroxy-3-oxobutyl phosphate and 5-amino-6-(D-ribitylamino)uracil
Step 1 of 2: 6,7-dimethyl-8-ribityllumazine synthase (EC 2.5.1.78). Genes: ribH (GCM10010136_04590, A0A8J3DG05), ribH (GCM10010136_12960, A0A8J3DHT5)
  (2S)-2-hydroxy-3-oxobutyl phosphate + 5-amino-6-(D-ribitylamino)uracil = 6,7-dimethyl-8-(1-D-ribityl)lumazine + phosphate + 2 H2O + H(+) [RHEA:26152]

Pathway: riboflavin biosynthesis (cofactor biosynthesis) in Limoniibacter endophyticus.
